Pentose and glucuronate interconversions - Pseudomonas mandelii
KEGG pathway pman00040
Organism: Pseudomonas mandelii (Prokaryotes > Bacteria > other Gammaproteobacteria > Pseudomonas)
Derived from the reference map by orthology, which does not show that the pathway is active here.
Class: Metabolism > Carbohydrate metabolism

[Reactions]
- UDP-glucose <=> UDP-glucuronate. UDP-glucose + H2O + 2 NAD+ <=> UDP-glucuronate + 2 NADH + 2 H+ (R00286, EC 1.1.1.22). Catalysed by UDPglucose 6-dehydrogenase: OU5_0516, OU5_5840.
- D-Xylulose <=> D-Xylulose 5-phosphate. ATP + D-Xylulose <=> ADP + D-Xylulose 5-phosphate (R01639, EC 2.7.1.17). Catalysed by xylulokinase: OU5_0308.
- D-Glucose 1-phosphate => UDP-glucose. UTP + D-Glucose 1-phosphate <=> Diphosphate + UDP-glucose (R00289, EC 2.7.7.9). Catalysed by UTP--glucose-1-phosphate uridylyltransferase: galU (OU5_0181), OU5_5518.
- 2,5-Dioxopentanoate => 2-Oxoglutarate. 2,5-Dioxopentanoate + NADP+ + H2O <=> 2-Oxoglutarate + NADPH + H+ (R00264, EC 1.2.1.26). Catalysed by 2,5-dioxopentanoate dehydrogenase: OU5_0653, OU5_1924, OU5_6039.
- 2,5-Dioxopentanoate => 2-Oxoglutarate. 2,5-Dioxopentanoate + NAD+ + H2O <=> 2-Oxoglutarate + NADH + H+ (R11768, EC 1.2.1.-). Catalysed by alpha-ketoglutaric semialdehyde dehydrogenase: OU5_2578.
- D-Xylose <=> D-Xylulose (R01432, EC 5.3.1.5). Catalysed by xylose isomerase: xylA (OU5_0138).
- D-Ribulose 5-phosphate <=> D-Xylulose 5-phosphate (R01529, EC 5.1.3.1). Catalysed by ribulose-phosphate 3-epimerase: OU5_4056.
- D-Ribulose 1-phosphate <=> Glycerone phosphate + Glycolaldehyde (R12696, EC 4.1.2.17). Catalysed by L-fuculose-phosphate aldolase: OU5_2110.

[Compounds on the reference map, across all species]
Pyruvate; 2-Oxoglutarate; UDP-glucose; D-Glucose 1-phosphate; Glycerone phosphate; Glycerol; UDP-glucuronate; D-Xylose; D-Glucuronate; D-Ribulose 5-phosphate; 2-Dehydro-3-deoxy-D-gluconate; D-Arabinose; D-Xylulose 5-phosphate; L-Arabinose; Glycolaldehyde; D-Ribulose; D-Xylulose; L-Xylulose; D-Galacturonate; Xylitol; 2,5-Dioxopentanoate; Pectate; Ribitol; D-Lyxose; D-Xylonate; L-Ribulose; D-Mannonate; L-Arabitol; D-Tagaturonate; 3-Dehydro-L-gulonate; Pectin; CDP-ribitol; L-Gulonate; D-Altronate; D-Fructuronate; D-Ribitol 5-phosphate; L-Ribulose 5-phosphate; L-Lyxose; D-Arabitol; D-Xylonolactone; Digalacturonate; L-Glyceraldehyde; D-Xylono-1,4-lactone; beta-D-Glucuronoside; L-Xylulose 5-phosphate; 2-Dehydro-3-deoxy-D-xylonate; 5-Dehydro-4-deoxy-D-glucuronate; (4S)-4,6-Dihydroxy-2,5-dioxohexanoate; (4R,5S)-4,5,6-Trihydroxy-2,3-dioxohexanoate; D-Glucuronate 1-phosphate; L-Xylonate; L-Lyxonate; 4-(4-Deoxy-alpha-D-gluc-4-enuronosyl)-D-galacturonate; L-Xylulose 1-phosphate; 3-Dehydro-L-gulonate 6-phosphate; L-Galactonate; 2-Dehydro-3-deoxy-L-galactonate; D-Ribulose 1-phosphate; 4-Deoxy-L-threo-hex-4-enopyranuronate

[Related pathways]
- Glycolysis / Gluconeogenesis; Citrate cycle (TCA cycle); Pentose phosphate pathway; Galactose metabolism; Ascorbate and aldarate metabolism; Amino sugar and nucleotide sugar metabolism; Glycerolipid metabolism; Inositol phosphate metabolism; Riboflavin metabolism
